# O-Antigen repeat unit biosynthesis - Geobacter pickeringii
KEGG pathway gpi00542
Organism: Geobacter pickeringii (Prokaryotes > Bacteria > Thermodesulfobacteriota > Geobacter)
Derived from the reference map by orthology, which does not show that the pathway is active here.
Class: Metabolism > Glycan biosynthesis and metabolism

## Genes
  GPICK_07745: glycosyl transferase [K02851; EC 2.7.8.33, 2.7.8.35]
